# OMERI06G04840 targets

Organism: Oryza meridionalis
Source: PlantRegMap
Method: promoter scan with the factor's binding motif, no further support

Genes with the motif in their promoter (162):
OMERI04G20510, OMERI04G13580, OMERI02G04340, OMERI03G14180, OMERI01G00370, OMERI02G26520, OMERI04G21640, OMERI12G12240, OMERI01G41320, OMERI11G10600, OMERI03G11010, OMERI04G20030, OMERI12G09550, OMERI06G12920, OMERI05G14020, OMERI06G17060, OMERI10G04050, OMERI01G11410, OMERI03G25150, OMERI03G37950, OMERI02G05310, OMERI06G09710, OMERI01G10960, OMERI06G12640, OMERI10G14740,
OMERI12G08340, OMERI08G01570, OMERI01G18860, OMERI07G23140, OMERI01G00420, OMERI03G17040, OMERI01G32640, OMERI06G08240, OMERI03G28910, OMERI07G09440, OMERI03G37970, OMERI05G12780, OMERI09G07780, OMERI08G11070, OMERI12G03150, OMERI11G18270, OMERI01G38870, OMERI01G14690, OMERI05G01030, OMERI08G04750, OMERI10G11460, OMERI05G22770, OMERI11G18930, OMERI05G07390, OMERI06G00570,
OMERI05G00940, OMERI10G13070, OMERI01G03540, TRNA_360, OMERI02G19920, OMERI06G26410, OMERI06G05250, OMERI10G09720, OMERI01G22860, OMERI04G03780, OMERI06G18900, OMERI06G14560, TRNA_303, OMERI01G29140, OMERI03G24510, OMERI02G05250, OMERI04G17870, OMERI06G24930, OMERI02G23280, OMERI02G34690, OMERI07G18780, OMERI11G08910, OMERI02G23930, OMERI12G11600, OMERI06G23310,
OMERI01G33210, OMERI01G06280, OMERI03G36090, OMERI09G11900, OMERI06G08820, OMERI05G18110, OMERI09G10430, OMERI03G36690, OMERI03G08490, OMERI11G19020, OMERI01G39240, TRNA_512, OMERI04G10410, OMERI11G12600, OMERI02G20370, OMERI09G14210, OMERI05G13020, OMERI07G19880, OMERI02G30710, OMERI08G07100, OMERI09G00660, OMERI02G12370, TRNA_57, NCRNA_409, OMERI04G17370,
OMERI03G04380, OMERI09G08700, OMERI02G12410, OMERI04G18630, OMERI02G20420, OMERI01G30130, OMERI11G11840, OMERI08G00540, OMERI01G24780, TRNA_95, OMERI03G24710, OMERI01G14680, OMERI06G09800, OMERI01G31350, OMERI01G02940, OMERI08G17580, OMERI12G02480, OMERI02G16800, OMERI07G20290, OMERI09G05570, OMERI01G11660, OMERI05G15590, OMERI09G04860, OMERI04G05810, OMERI02G34620,
OMERI03G28940, OMERI06G26860, OMERI06G19740, OMERI06G13740, OMERI12G10730, OMERI11G17050, OMERI06G04300, OMERI02G12180, OMERI07G20270, OMERI04G08810, OMERI02G04700, OMERI09G00480, OMERI01G00080, OMERI11G06490, NCRNA_1074, OMERI02G33160, OMERI07G02890, OMERI09G03310, OMERI03G11120, OMERI06G08960, OMERI02G16080, OMERI11G14660, OMERI12G03610, OMERI01G33370, OMERI03G00200,
OMERI05G10320, OMERI01G35670, OMERI03G02660, OMERI12G11660, NCRNA_1629, OMERI04G01060, OMERI08G06720, TRNA_7, OMERI03G14950, OMERI05G23950, OMERI10G11020, OMERI10G04410
